Solute transport > carrier-mediated transport > potassium/sodium cation transporter (HKT)
Quercus lobata, MapMan bin assignment (PLAZA 5.0)

Identifier: 24.2.19
Parent bin: Solute transport > carrier-mediated transport

Genes assigned to this bin (5):
QL11p009643, QL11p009651, QL11p009760, QL11p009691, QL11p009594
